One subsystem of EMBL GEMs Lactobacillus graminis DSM 20719, a genome-scale metabolic model of Lactobacillus graminis DSM 20719: 3 reactions and 4 genes.
The model file names no subsystems; reactions are grouped by the subsystem or pathway that their identifiers have in BiGG, VMH, KEGG or MetaCyc, so a group may be only a fragment of its pathway.

- L-Malate + NAD+ → CO2 + NADH + Pyruvate in the cytosol. Malic enzyme (NAD) (EC 1.1.1.39), encoded by WP_057907774.1 or WP_057908543.1.
- L-Malate + NADP+ → CO2 + NADPH + Pyruvate in the cytosol. Malic enzyme (NADP) (EC 1.1.1.40), encoded by WP_057907774.1.
- H2O + Diphosphate → H+ + 2 Phosphate in the cytosol. Inorganic diphosphatase (EC 3.6.1.1), encoded by WP_057907460.1 or WP_057908481.1.

Genes: WP_057907774.1, WP_057908543.1, WP_057907460.1, WP_057908481.1

Subsystem: Anaplerotic Reactions